Glycolysis / Gluconeogenesis in Niameybacter massiliensis Mt14
Subsystem of EMBL GEMs Niameybacter massiliensis Mt14, a genome-scale metabolic model of Niameybacter massiliensis Mt14. It holds 18 reactions and 25 genes.
The model file names no subsystems; reactions are grouped by the subsystem or pathway that their identifiers have in BiGG, VMH, KEGG or MetaCyc, so a group may be only a fragment of its pathway.

reaction | equation | compartment | EC | gene rule | PMID
Alcohol dehydrogenase (ethanol, NADP) | Ethanol + NADP+ <-> Acetaldehyde + H+ + NADPH | cytosol | 1.1.1.1, 1.1.1.184, 1.1.1.2 | WP_053982920.1 | -
Enolase | D-Glycerate 2-phosphate <-> H2O + Phosphoenolpyruvate | cytosol | 4.2.1.11 | WP_053984660.1 | -
Pyruvate kinase | ADP + H+ + Phosphoenolpyruvate -> ATP + Pyruvate | cytosol | 2.7.1.40 | WP_053984311.1 | -
Glucose 6 phosphate isomerase | Beta D glucose 6 phosphate <-> D-Fructose 6-phosphate | cytosol | 5.3.1.9 | - | -
Phosphofructokinase | ATP + D-Fructose 6-phosphate -> ADP + D-Fructose 1,6-bisphosphate + H+ | cytosol | 2.7.1.11 | WP_053986158.1 or WP_053986208.1 | -
Fructose-bisphosphate aldolase | D-Fructose 1,6-bisphosphate <-> Dihydroxyacetone phosphate + Glyceraldehyde 3-phosphate | cytosol | 4.1.2.13 | WP_053982855.1 | -
Triose-phosphate isomerase | Dihydroxyacetone phosphate <-> Glyceraldehyde 3-phosphate | cytosol | 5.3.1.1 | WP_053984662.1 | -
Glyceraldehyde-3-phosphate dehydrogenase | Glyceraldehyde 3-phosphate + NAD+ + Phosphate <-> 3-Phospho-D-glyceroyl phosphate + H+ + NADH | cytosol | 1.2.1.59 | WP_053984664.1 | -
Phosphoglycerate kinase | 3-Phospho-D-glycerate + ATP <-> 3-Phospho-D-glyceroyl phosphate + ADP | cytosol | 2.7.2.3 | WP_053984663.1 | -
Glucose-6-phosphate isomerase | D-Glucose 6-phosphate <-> D-Fructose 6-phosphate | cytosol | 5.3.1.9 | WP_053982478.1 | -
Phosphoglycerate mutase | D-Glycerate 2-phosphate <-> 3-Phospho-D-glycerate | cytosol | 5.4.2.12 | WP_053982361.1 or WP_053983342.1 or WP_053984624.1 or WP_053984661.1 | -
Glucose-6-phosphate phosphatase | D-Glucose 6-phosphate + H2O -> D-Glucose + Phosphate | cytosol | 3.1.3.9 | WP_053985981.1 or WP_053986236.1 | -
Hexokinase (D-glucose:ATP) | ATP + D-Glucose -> ADP + D-Glucose 6-phosphate + H+ | cytosol | 2.7.1.2 | WP_053982579.1 or WP_053982700.1 or WP_053984280.1 | -
1,4-alpha-glucan branching enzyme (glycogen -> bglycogen) | Glycogen -> Branching glycogen | cytosol | 2.4.1.18 | WP_053984210.1 | -
Glycogen phosphorylase | Branching glycogen + Phosphate -> D-Glucose 1-phosphate | cytosol | 2.4.1.1 | WP_053986024.1 or WP_082238607.1 | -
Glucose-1-phosphate adenylyltransferase | ATP + D-Glucose 1-phosphate + H+ -> ADPglucose + Diphosphate | cytosol | 2.7.7.27 | WP_053982764.1 or WP_053982765.1 | -
Glycogen synthase (ADPGlc) | ADPglucose -> ADP + Glycogen + H+ | cytosol | 2.4.1.21 | WP_053982484.1 | -
Glycogen phosphorylase | Glycogen + Phosphate -> D-Glucose 1-phosphate | cytosol | - | WP_053984210.1 or WP_053986024.1 or WP_082238607.1 | -

Genes: WP_053982920.1, WP_053984660.1, WP_053982855.1, WP_053985981.1, WP_053986236.1, WP_053984664.1, WP_053984210.1, WP_053986024.1, WP_082238607.1, WP_053982484.1, WP_053982764.1, WP_053982765.1, WP_053982579.1, WP_053982700.1, WP_053984280.1, WP_053986158.1, WP_053986208.1, WP_053982478.1, WP_053984663.1, WP_053982361.1, WP_053983342.1, WP_053984624.1, WP_053984661.1, WP_053984311.1, WP_053984662.1